EMBL GEMs Acinetobacter tandoii DSM 14970 CIP 107469: Fatty acid activation
Organism: Acinetobacter tandoii DSM 14970 CIP 107469
3 reactions and 1 gene.
The model file names no subsystems; reactions are grouped by the subsystem or pathway that their identifiers have in BiGG, VMH, KEGG or MetaCyc, so a group may be only a fragment of its pathway.

1. Fatty acid  CoA ligase  hexadecanoate (FACOAL160), EC 6.2.1.3
   ATP + Coenzyme A + Hexadecanoate (n-C16:0) -> AMP + Palmitoyl-CoA (n-C16:0CoA) + Diphosphate  (cytosol)
   Genes: WP_016168029.1

2. Fatty acid  CoA ligase  hexadecenoate (FACOAL161)
   ATP + Coenzyme A + Hexadecenoate (n-C16:1) -> AMP + Hexadecenoyl-CoA (n-C16:1CoA) + Diphosphate  (cytosol)
   Genes: WP_016168029.1

3. Fatty acid  CoA ligase  octadecenoate (FACOAL181)
   ATP + Coenzyme A + Octadecenoate (n-C18:1) -> AMP + Octadecenoyl-CoA (n-C18:1CoA) + Diphosphate  (cytosol)
   Genes: WP_016168029.1